Pathway: Arginine biosynthesis - Xenorhabdus doucetiae
KEGG pathway xdo00220
Organism: Xenorhabdus doucetiae (Prokaryotes > Bacteria > Enterobacteria > Xenorhabdus)
Derived from the reference map by orthology, which does not show that the pathway is active here.
Class: Metabolism > Amino acid metabolism

Ornithine-ammonia cycle (module M00978, complete in this genome)
(1) Ammonia => L-Glutamine. ATP + L-Glutamate + Ammonia <=> ADP + Orthophosphate + L-Glutamine (R00253, EC 6.3.1.2). Catalysed by glutamine synthetase: glnA (XDD1_3833).
(2) L-Glutamine => Carbamoyl phosphate. 2 ATP + L-Glutamine + HCO3- + H2O <=> 2 ADP + Orthophosphate + L-Glutamate + Carbamoyl phosphate (R00575, EC 6.3.5.5). Catalysed by carbamoyl-phosphate synthase large subunit: carB (XDD1_0742); carbamoyl-phosphate synthase small subunit: carA (XDD1_0743).
(3) Carbamoyl phosphate => L-Citrulline. Carbamoyl phosphate + L-Ornithine <=> Orthophosphate + L-Citrulline (R01398, EC 2.1.3.3). Catalysed by ornithine carbamoyltransferase: argI (XDD1_0529).
(4) L-Citrulline => N-(L-Arginino)succinate. ATP + L-Citrulline + L-Aspartate <=> AMP + Diphosphate + N-(L-Arginino)succinate (R01954, EC 6.3.4.5). Catalysed by argininosuccinate synthase: argG (XDD1_0218).
(5) N-(L-Arginino)succinate => L-Arginine. N-(L-Arginino)succinate <=> Fumarate + L-Arginine (R01086, EC 4.3.2.1). Catalysed by argininosuccinate lyase: argH (XDD1_0219), XDD1_1211.
(6) L-Arginine => CO2 + Ammonia. L-Arginine + 2 H2O <=> L-Ornithine + CO2 + 2 Ammonia (R13308, EC 3.5.3.27). Catalysed by arginine dihydrolase: XDD1_2168.

Ornithine biosynthesis, glutamate => ornithine (module M00028, complete in this genome)
(1) L-Glutamate => N-Acetyl-L-glutamate. Acetyl-CoA + L-Glutamate <=> CoA + N-Acetyl-L-glutamate (R00259, EC 2.3.1.1). Catalysed by amino-acid N-acetyltransferase: argA (XDD1_3359).
(2) N-Acetyl-L-glutamate => N-Acetyl-L-glutamate 5-phosphate. ATP + N-Acetyl-L-glutamate <=> ADP + N-Acetyl-L-glutamate 5-phosphate (R02649, EC 2.7.2.8). Catalysed by acetylglutamate kinase: argB (XDD1_0217).
(3) N-Acetyl-L-glutamate 5-phosphate => N-Acetyl-L-glutamate 5-semialdehyde. N-Acetyl-L-glutamate 5-semialdehyde + Orthophosphate + NADP+ <=> N-Acetyl-L-glutamate 5-phosphate + NADPH + H+ (R03443, EC 1.2.1.38). Catalysed by N-acetyl-gamma-glutamyl-phosphate reductase: argC (XDD1_0216).
(4) N-Acetyl-L-glutamate 5-semialdehyde => N-Acetylornithine. N-Acetylornithine + 2-Oxoglutarate <=> N-Acetyl-L-glutamate 5-semialdehyde + L-Glutamate (R02283, EC 2.6.1.11). Catalysed by acetylornithine/N-succinyldiaminopimelate aminotransferase: argD (XDD1_3668).
(5) N-Acetylornithine => L-Ornithine. N-Acetylornithine + H2O <=> Acetate + L-Ornithine (R00669, EC 3.5.1.16). Catalysed by acetylornithine deacetylase: argE (XDD1_0215).

Further reactions
  N-Acetyl-L-citrulline => L-Citrulline. N-Acetyl-L-citrulline + H2O <=> Acetate + L-Citrulline (R09107, EC 3.5.1.16). Catalysed by acetylornithine deacetylase: argE.
  L-Glutamate <=> Ammonia. L-Glutamate + NADP+ + H2O <=> 2-Oxoglutarate + Ammonia + NADPH + H+ (R00248, EC 1.4.1.4). Catalysed by glutamate dehydrogenase (NADP+): gdhA (XDD1_0096).
  L-Glutamine => Ammonia. L-Glutamine + H2O <=> L-Glutamate + Ammonia (R00256, EC 3.5.1.2, 6.3.5.5). Catalysed by glutaminase: glsA (XDD1_1138); carbamoyl-phosphate synthase large subunit: carB; carbamoyl-phosphate synthase small subunit: carA.
  2-Oxoglutarate => L-Glutamate. L-Alanine + 2-Oxoglutarate <=> Pyruvate + L-Glutamate (R00258, EC 2.6.1.2). Catalysed by alanine-synthesizing transaminase: yfbQ (XDD1_2597).
  2-Oxoglutarate => L-Glutamate. L-Aspartate + 2-Oxoglutarate <=> Oxaloacetate + L-Glutamate (R00355, EC 2.6.1.1). Catalysed by aspartate aminotransferase: aspC (XDD1_1590).

Modules complete in this genome
  Ornithine biosynthesis, glutamate => ornithine (M00028)
  Arginine biosynthesis, ornithine => arginine (M00844)
  Ornithine-ammonia cycle (M00978)
